Organism: Spirosoma fluviale. Proteins placed by automatic annotation (unreviewed entries).

Sub-pathway: glycine from L-serine
Step 1 of 1: glycine hydroxymethyltransferase (EC 2.1.2.1). Genes: glyA (SAMN06269250_4809, A0A286GJK4)
  (6R)-5,10-methylene-5,6,7,8-tetrahydrofolate + glycine + H2O = (6S)-5,6,7,8-tetrahydrofolate + L-serine [RHEA:15481]

Pathway: glycine biosynthesis (amino-acid biosynthesis) in Spirosoma fluviale.
